CTP biosynthesis via de novo pathway in Maribacter orientalis

Class: Pyrimidine metabolism. Proteins placed by automatic annotation (unreviewed entries).

Sub-pathway: UDP from UMP (UMPK route)
Step 1 of 1: UMP kinase (EC 2.7.4.22). Genes: pyrH (SAMN04488008_104145, A0A1H7R2I8)
  UMP + ATP = UDP + ADP [RHEA:24400]

Sub-pathway: CTP from UDP
Step 2 of 2: CTP synthase (glutamine hydrolyzing) (EC 6.3.4.2). Genes: pyrG (SAMN04488008_10879, A0A1H7V2F2)
  UTP + L-glutamine + ATP + H2O = CTP + L-glutamate + ADP + phosphate + 2 H(+) [RHEA:26426]
  L-glutamine + H2O = L-glutamate + NH4(+) [RHEA:15889]
  UTP + NH4(+) + ATP = CTP + ADP + phosphate + 2 H(+) [RHEA:16597]
